G-protein mediated events

Organism: Bos taurus
Source: Reactome R-BTA-112040

Inferred computationally, by protein orthology, from the curated human pathway; names of forms and residue numbers follow that pathway's proteins.

Part of: Opioid Signalling
Child pathways:
- Adenylate cyclase activating pathway
- Adenylate cyclase inhibitory pathway
- PLC beta mediated events

Evidence (PubMed): 9422713, 9218123

Participating genes (sub-pathways included) (36): A0A3Q1LUT3, A0A3Q1LVV4, A0A3Q1MR28, ADCY1, ADCY2, ADCY3, ADCY4, ADCY5, ADCY6, ADCY8, ADCY9, CAMK4, CAMKK1, CAMKK2, F1MZX0, GNA11, GNA14, GNAI1, GNAI2, GNAI3, GNAL, GNAQ, GNAT3, GRK2, MAPK1, PDE1A, PDE1B, PDE1C, PLA2G4A, PLCB1, PLCB4, PRKACA, PRKAR1A, PRKAR1B, PRKAR2A, PRKAR2B